One subsystem of EMBL GEMs Desulfotomaculum thermocisternum DSM 10259, a genome-scale metabolic model of Desulfotomaculum thermocisternum DSM 10259: 7 reactions and 9 genes.
The model file names no subsystems; reactions are grouped by the subsystem or pathway that their identifiers have in BiGG, VMH, KEGG or MetaCyc, so a group may be only a fragment of its pathway.

- L-Alanine <=> D-Alanine in the cytosol. Alanine racemase (EC 5.1.1.1), encoded by WP_027356504.1.
- 2-Oxoglutarate + L-Alanine <=> L-Glutamate + Pyruvate in the cytosol. L-alanine transaminase (EC 2.6.1.2), encoded by WP_027355399.1 or WP_027355923.1.
- 2-Oxoglutarate + L-Aspartate <=> L-Glutamate + Oxaloacetate in the cytosol. Aspartate transaminase (EC 2.6.1.1), encoded by WP_027355399.1 or WP_027356495.1 or WP_027356698.1.
- L-Alanine + Oxaloacetate <=> L-Aspartate + Pyruvate in the cytosol. E L-alanine-alpha-keto acid aminotransferase (EC 2.6.1.12), encoded by WP_027357445.1.
- L-Aspartate + ATP + L-Glutamine + H2O => AMP + L-Asparagine + L-Glutamate + H+ + Diphosphate in the cytosol. Asparagine synthase (glutamine-hydrolysing) (EC 6.3.5.4), encoded by WP_051617842.1.
- L-Aspartate + H2O + O2 => Hydrogen peroxide + Ammonium + Oxaloacetate in the cytosol. L-aspartate oxidase (EC 1.4.3.2), encoded by WP_027356298.1.
- L-Aspartate => Fumarate + Ammonium in the cytosol. L-aspartase (EC 4.3.1.1), encoded by WP_027355358.1.

Subsystem: Alanine and Aspartate Metabolism